Organism: Oryza sativa Japonica Group
Source: MapMan bin assignment (MapMan store resource 541)

Genes assigned to this bin (1):
- LOC4340429 (ubiquitin-like protein ATG12)

MapMan bin: Protein homeostasis > autophagy > phagophore expansion > ATG12-ATG5-ATG16 conjugation system > ubiquitin-fold protein (ATG12)
Identifier: 19.3.3.3.1
Parent bin: Protein homeostasis > autophagy > phagophore expansion > ATG12-ATG5-ATG16 conjugation system
